Organism: Colletotrichum graminicola M1.001. Proteins placed by automatic annotation (unreviewed entries).

Sub-pathway: GMP from XMP (L-Gln route)
Step 1 of 1: GMP synthase (glutamine-hydrolyzing) (EC 6.3.5.2). Genes: GLRG_10853 (E3QXW0)
  XMP + L-glutamine + ATP + H2O = GMP + L-glutamate + AMP + diphosphate + 2 H(+) [RHEA:11680]

Not placed at a step:
Other members. Genes: GLRG_07626 (E3QP24)

Pathway: GMP biosynthesis (purine metabolism) in Colletotrichum graminicola M1.001.
